# Protein biosynthesis > ribosome biogenesis > small ribosomal subunit (SSU) > SSU proteome > component RPS7

Organism: Helianthus annuus
Source: MapMan bin assignment (PLAZA 5.0)

Genes assigned to this bin (4):
HanXRQChr09g0271401, HanXRQChr12g0376551, HanXRQChr16g0503401, HanXRQChr15g0471481

Identifier: 17.1.3.1.8
Parent bin: Protein biosynthesis > ribosome biogenesis > small ribosomal subunit (SSU) > SSU proteome
